# Nitrogen metabolism - Moniliophthora roreri
KEGG pathway mrr00910
Organism: Moniliophthora roreri (Eukaryotes > Fungi > Basidiomycetes > Agaricomycetes)
Derived from the reference map by orthology, which does not show that the pathway is active here.
Class: Metabolism > Energy metabolism

Assimilatory nitrate reduction, nitrate => ammonia (module M00531, complete in this genome)
Step 1: Nitrate => Nitrite. Nitrite + NAD+ + H2O <=> Nitrate + NADH + H+ (R00794, EC 1.7.1.1, 1.7.1.2). Catalysed by nitrate reductase (NAD(P)H): Moror_15986. Alternatively: Nitrite + NADP+ + H2O <=> Nitrate + NADPH + H+ (R00796, EC 1.7.1.2, 1.7.1.3). Catalysed by nitrate reductase (NAD(P)H): Moror_15986.
Step 2: Nitrite => Ammonia. Ammonia + 3 NAD+ + 2 H2O <=> Nitrite + 3 NADH + 3 H+ (R00787, EC 1.7.1.4). Catalysed by nitrite reductase (NAD(P)H): Moror_15985. Alternatively: Ammonia + 3 NADP+ + 2 H2O <=> Nitrite + 3 NADPH + 3 H+ (R00789, EC 1.7.1.4). Catalysed by nitrite reductase (NAD(P)H): Moror_15985.

Further reactions
- Ammonia => L-Glutamine. ATP + L-Glutamate + Ammonia <=> ADP + Orthophosphate + L-Glutamine (R00253, EC 6.3.1.2). Catalysed by glutamine synthetase: Moror_7430, Moror_854.
- L-Glutamate <=> Ammonia. L-Glutamate + NAD+ + H2O <=> 2-Oxoglutarate + Ammonia + NADH + H+ (R00243, EC 1.4.1.2). Catalysed by glutamate dehydrogenase: Moror_12528.
- L-Glutamate <=> Ammonia. L-Glutamate + NADP+ + H2O <=> 2-Oxoglutarate + Ammonia + NADPH + H+ (R00248, EC 1.4.1.4). Catalysed by glutamate dehydrogenase (NADP+): Moror_13449, Moror_2129.
- L-Glutamine => L-Glutamate. 2 L-Glutamate + NAD+ <=> L-Glutamine + 2-Oxoglutarate + NADH + H+ (R00093, EC 1.4.1.14). Catalysed by glutamate synthase (NADH): Moror_14828.
- CO2 => HCO3-. HCO3- + H+ <=> CO2 + H2O (R10092, EC 4.2.1.1). Catalysed by carbonic anhydrase: Moror_17796, Moror_834, Moror_2872, Moror_12883.
- HCO3- + Cyanate => Carbamate. Cyanate + H+ + HCO3- <=> CO2 + Carbamate (R03546, EC 4.2.1.104). Catalysed by cyanate lyase: Moror_12311.
- 2-Nitropropane => Nitrite. Ethylnitronate + Oxygen + Reduced FMN <=> Acetaldehyde + Nitrite + FMN + H2O (R00025, EC 1.13.12.16). Catalysed by nitronate monooxygenase: Moror_6912, Moror_1103.
- Formamide => Ammonia + Formate. Formamide + H2O <=> Formate + Ammonia (R00524, EC 3.5.1.49). Catalysed by formamidase: Moror_14967.
- Nitrile => Ammonia. Nitrile + 2 H2O <=> Carboxylate + Ammonia (R00540, EC 3.5.5.1). Catalysed by nitrilase: Moror_4663, Moror_4710, Moror_894.

Other genes on the map
- Moror_15984: high affinity nitrate transporter [K02575]

Modules complete in this genome
- Assimilatory nitrate reduction, nitrate => ammonia (M00531)
